IMP biosynthesis via de novo pathway in Lysobacter spongiicola DSM 21749

Class: Purine metabolism. Proteins placed by automatic annotation (unreviewed entries).

Sub-pathway: IMP from 5-formamido-1-(5-phospho-D-ribosyl)imidazole-4-carboxamide
Step 1 of 1: IMP cyclohydrolase (EC 3.5.4.10); phosphoribosylaminoimidazolecarboxamide formyltransferase (EC 2.1.2.3). Genes: purH (SAMN02745674_01637, A0A1T4QIG9)
  IMP + H2O = 5-formamido-1-(5-phospho-D-ribosyl)imidazole-4-carboxamide [RHEA:18445]
  (6R)-10-formyltetrahydrofolate + 5-amino-1-(5-phospho-beta-D-ribosyl)imidazole-4-carboxamide = 5-formamido-1-(5-phospho-D-ribosyl)imidazole-4-carboxamide + (6S)-5,6,7,8-tetrahydrofolate [RHEA:22192]

Sub-pathway: N(1)-(5-phospho-D-ribosyl)glycinamide from 5-phospho-alpha-D-ribose 1-diphosphate
Step 1 of 2: amidophosphoribosyltransferase (EC 2.4.2.14). Genes: purF (SAMN02745674_02594, A0A1T4S671)
  5-phospho-beta-D-ribosylamine + L-glutamate + diphosphate = 5-phospho-alpha-D-ribose 1-diphosphate + L-glutamine + H2O [RHEA:14905]
Step 2 of 2: phosphoribosylamine--glycine ligase (EC 6.3.4.13). Genes: purD (SAMN02745674_01640, A0A1T4QIN2)
  5-phospho-beta-D-ribosylamine + glycine + ATP = N(1)-(5-phospho-beta-D-ribosyl)glycinamide + ADP + phosphate + H(+) [RHEA:17453]

Sub-pathway: N(2)-formyl-N(1)-(5-phospho-D-ribosyl)glycinamide from N(1)-(5-phospho-D-ribosyl)glycinamide (10-formyl THF route)
Step 1 of 1: phosphoribosylglycinamide formyltransferase 1 (EC 2.1.2.2). Genes: purN (SAMN02745674_01126, A0A1T4P7N9)
  N(1)-(5-phospho-beta-D-ribosyl)glycinamide + (6R)-10-formyltetrahydrofolate = N(2)-formyl-N(1)-(5-phospho-beta-D-ribosyl)glycinamide + (6S)-5,6,7,8-tetrahydrofolate + H(+) [RHEA:15053]

Sub-pathway: N(2)-formyl-N(1)-(5-phospho-D-ribosyl)glycinamide from N(1)-(5-phospho-D-ribosyl)glycinamide (formate route)
Step 1 of 1: phosphoribosylglycinamide formyltransferase 2 (EC 6.3.1.21). Genes: purT (SAMN02745674_01019, A0A1T4P087)
  N(1)-(5-phospho-beta-D-ribosyl)glycinamide + formate + ATP = N(2)-formyl-N(1)-(5-phospho-beta-D-ribosyl)glycinamide + ADP + phosphate + H(+) [RHEA:24829]

Sub-pathway: 5-amino-1-(5-phospho-D-ribosyl)imidazole from N(2)-formyl-N(1)-(5-phospho-D-ribosyl)glycinamide
Step 1 of 2: phosphoribosylformylglycinamidine synthase (EC 6.3.5.3). Genes: purL (SAMN02745674_02415, A0A1T4RWC6)
  N(2)-formyl-N(1)-(5-phospho-beta-D-ribosyl)glycinamide + L-glutamine + ATP + H2O = 2-formamido-N(1)-(5-O-phospho-beta-D-ribosyl)acetamidine + L-glutamate + ADP + phosphate + H(+) [RHEA:17129]
Step 2 of 2: phosphoribosylformylglycinamidine cyclo-ligase (EC 6.3.3.1). Genes: purM (SAMN02745674_01125, A0A1T4P7Q1)
  2-formamido-N(1)-(5-O-phospho-beta-D-ribosyl)acetamidine + ATP = 5-amino-1-(5-phospho-beta-D-ribosyl)imidazole + ADP + phosphate + H(+) [RHEA:23032]

Sub-pathway: 5-amino-1-(5-phospho-D-ribosyl)imidazole-4-carboxylate from 5-amino-1-(5-phospho-D-ribosyl)imidazole (N5-CAIR route)
Step 1 of 2: 5-(carboxyamino)imidazole ribonucleotide synthase (EC 6.3.4.18). Genes: purK (SAMN02745674_01050, A0A1T4P3F9)
  5-amino-1-(5-phospho-beta-D-ribosyl)imidazole + hydrogencarbonate + ATP = 5-carboxyamino-1-(5-phospho-D-ribosyl)imidazole + ADP + phosphate + 2 H(+) [RHEA:19317]
Step 2 of 2: 5-(carboxyamino)imidazole ribonucleotide mutase (EC 5.4.99.18). Genes: purE (SAMN02745674_01051, A0A1T4P312)
  5-carboxyamino-1-(5-phospho-D-ribosyl)imidazole + H(+) = 5-amino-1-(5-phospho-D-ribosyl)imidazole-4-carboxylate [RHEA:13193]

Sub-pathway: 5-amino-1-(5-phospho-D-ribosyl)imidazole-4-carboxamide from 5-amino-1-(5-phospho-D-ribosyl)imidazole-4-carboxylate
Step 1 of 2: phosphoribosylaminoimidazolesuccinocarboxamide synthase (EC 6.3.2.6). Genes: purC (SAMN02745674_01193, A0A1T4PGF2)
  5-amino-1-(5-phospho-D-ribosyl)imidazole-4-carboxylate + L-aspartate + ATP = (2S)-2-[5-amino-1-(5-phospho-beta-D-ribosyl)imidazole-4-carboxamido]succinate + ADP + phosphate + 2 H(+) [RHEA:22628]
Step 2 of 2: adenylosuccinate lyase (EC 4.3.2.2). Genes: SAMN02745674_00417 (A0A1T4MGL5)
  N(6)-(1,2-dicarboxyethyl)-AMP = fumarate + AMP [RHEA:16853]
  (2S)-2-[5-amino-1-(5-phospho-beta-D-ribosyl)imidazole-4-carboxamido]succinate = 5-amino-1-(5-phospho-beta-D-ribosyl)imidazole-4-carboxamide + fumarate [RHEA:23920]
